A KEGG organism pathway
Organism: Mannheimia bovis (Prokaryotes > Bacteria > other Gammaproteobacteria > Mannheimia)
Genes are placed on KEGG's reference pathway by orthology. The organism may not use every step.

## Interactions and regulation (reference wiring, genes placed by orthology)
- Key: -> activation, -| inhibition, => induced expression, =| repressed expression, --- binding, -+- dissociation, ..> indirect effect, -/- lost interaction, ... state change.
- ptsI -> ptsH (phosphorylation)
- ptsH -> crr; ICJ55_08235 [nagE]; ICJ55_01300 [scrA]; ICJ55_02885 [bglF]; ICJ55_02025 [mtlA] (phosphorylation)
- crr is linked to D-Glucose 6-phosphate (relation type not given)
- ICJ55_08235 [nagE] is linked to N-Acetyl-D-glucosamine 6-phosphate (relation type not given)
- crr is linked to Maltose 6'-phosphate/D-Glucose 6-phosphate (relation type not given)
- ICJ55_02885 [bglF] is linked to Arbutin 6-phosphate/Salicin 6-phosphate (relation type not given)
- ICJ55_01300 [scrA] is linked to Sucrose 6-phosphate (relation type not given)
- crr is linked to Arbutin 6-phosphate/Salicin 6-phosphate/6-Phospho-beta-D-glucosyl-(1,4)-D-glucose (relation type not given)
- crr is linked to N-Acetylmuramic acid 6-phosphate (relation type not given)
- crr is linked to alpha,alpha'-Trehalose 6-phosphate (relation type not given)
- ICJ55_02025 [mtlA] is linked to D-Mannitol 1-phosphate (relation type not given)
- ptsI -> fruB/ptsH (phosphorylation)
- fruB/ptsH -> ICJ55_06180 [fruA] (phosphorylation)
- D-Glucose is linked to crr (relation type not given)
- fruK is linked to beta-D-Fructose 1,6-bisphosphate (relation type not given)
- N-Acetyl-D-glucosamine is linked to ICJ55_08235 [nagE] (relation type not given)
- Maltose/D-Glucose is linked to crr (relation type not given)
- Sucrose is linked to ICJ55_01300 [scrA] (relation type not given)
- Arbutin/Salicin is linked to ICJ55_02885 [bglF] (relation type not given)
- Arbutin/Salicin/Cellobiose is linked to crr (relation type not given)
- Nitrogen is linked to ICJ55_10165 [ptsN] (relation type not given)
- alpha,alpha-Trehalose is linked to crr (relation type not given)
- N-Acetylmuramate is linked to crr (relation type not given)
- Mannitol is linked to ICJ55_02025 [mtlA] (relation type not given)

## Genes
- crr (ICJ55_01275): PTS glucose transporter subunit IIA [K02777; EC 2.7.1.-]
- ptsI (ICJ55_01280): phosphoenolpyruvate-protein phosphotransferase PtsI [K08483; EC 2.7.3.9]
- ptsH (ICJ55_01285): phosphocarrier protein Hpr [K02784]
- ICJ55_01300: PTS sucrose transporter subunit IIBC [K02810; EC 2.7.1.211]
- ICJ55_02025: PTS mannitol transporter subunit IICBA [K02800; EC 2.7.1.197]
- ICJ55_02885: PTS glucose transporter subunit IIA [K02757; EC 2.7.1.-]
- ICJ55_06180: PTS transporter subunit EIIC [K02770; EC 2.7.1.202]
- fruK (ICJ55_06185): 1-phosphofructokinase [K00882; EC 2.7.1.56]
- fruB (ICJ55_06190): fused PTS fructose transporter subunit IIA/HPr protein [K11183; EC 2.7.1.202]
- ICJ55_08235: PTS transporter subunit EIIBC [K02804; EC 2.7.1.193]
- ICJ55_10165: PTS sugar transporter subunit IIA [K02806; EC 2.7.1.-]

## Compounds on the reference map, across all species
Pyruvate; D-Glucose; Ascorbate; Phosphoenolpyruvate; Sucrose; D-Glucose 6-phosphate; D-Fructose; D-Galactose; N-Acetyl-D-glucosamine; D-Mannose; Cellobiose; Maltose; Lactose; D-Mannose 6-phosphate; D-Glucosamine; D-Glucosamine 6-phosphate; D-Fructose 1,6-bisphosphate; N-Acetyl-D-glucosamine 6-phosphate; Mannitol; D-Mannitol 1-phosphate; alpha,alpha'-Trehalose 6-phosphate; Nitrogen; D-Sorbitol; alpha,alpha-Trehalose; D-Fructose 1-phosphate; Sorbitol 6-phosphate; D-Galactose 6-phosphate; N-Acetyl-D-galactosamine; Salicin; Sorbose; Chitobiose; Galactitol; D-Glucoside; D-Galactosamine; N-Acetylmuramate; Sorbose 1-phosphate; Maltose 6'-phosphate; 2-Amino-2-deoxy-D-gluconate; 6-Phospho-beta-D-glucosyl-(1,4)-D-glucose; Lactose 6'-phosphate; Arbutin; Arbutin 6-phosphate; Salicin 6-phosphate; Galactitol 1-phosphate; N-Acetyl-D-galactosamine 6-phosphate; D-Galactosamine 6-phosphate; 2-O-(alpha-D-Mannosyl)-D-glycerate; L-Ascorbate 6-phosphate; Fructoselysine; Fructoselysine 6-phosphate; Sucrose 6-phosphate; N-Acetylmuramic acid 6-phosphate; 2-O-(6-Phospho-alpha-mannosyl)-D-glycerate; D-Glucosaminate-6-phosphate; Glucoselysine; Glucoselysine-6-phosphate; N,N'-Diacetylchitobiose 6'-phosphate

Name of this pathway: Phosphotransferase system (PTS) - Mannheimia bovis
KEGG pathway mbos02060
Class: Environmental Information Processing > Membrane transport

The phosphoenolpyruvate (PEP)-dependent phosphotransferase system (PTS) is a major mechanism used by bacteria for uptake of carbohydrates, particularly hexoses, hexitols, and disaccharides, where the source of energy is from PEP. The PTS consists of two general components, enzyme I (EI) and histidine phosphocarrier protein (HPr), and of membrane-bound sugar specific permeases (enzymes II). Each enzyme II (EII) complex consists of one or two hydrophobic integral membrane domains (domains C and D) and two hydrophilic domains (domains A and B). EII complexes may exist as distinct proteins or as a single multidomain protein. The PTS catalyzes the uptake of carbohydrates and their conversion into their respective phosphoesters during transport. There are four successive phosphoryl transfers in the PTS. Initial autophosphorylation of EI, using PEP as a substrate, is followed by transfer of the phosphoryl group from EI to HPr. EIIA catalyzes the self-phosphoryl transfer from HPr after which the phosphoryl group is transferred to histidine or cysteine residues of EIIB. The sugar is transported through the membrane-bound EIIC and is phosphorylated by the appropriate sugar-specific EIIB.

## Related pathways
- Fructose and mannose metabolism
